Pyruvate metabolism in Flavonifractor plautii ERR1022446
Subsystem of AGORA2 Flavonifractor plautii ERR1022446, a genome-scale metabolic model of Flavonifractor plautii ERR1022446, version 2.01. It holds 17 reactions and 33 genes.

1. aldehyde dehydrogenase (aminoacetaldehyde, nad[c]), EC 1.2.1.3
   Aminoacetaldehyde + H2O + NAD+ <-> Glycine + 2 H+ + NADH  (cytosol)
   Genes: ERR1022446.contigs.RAST.CDS.171

2. acetaldehyde dehydrogenase (acetylating), EC 1.2.1.10
   Acetaldehyde + CoA + NAD+ <-> Acetyl-CoA + H+ + NADH  (cytosol)
   Genes: ERR1022446.contigs.RAST.CDS.944 or ERR1022446.contigs.RAST.CDS.2452

3. Acetyl-CoA:carbon-dioxide ligase (ADP-forming), EC 6.4.1.2
   Acetyl-CoA + Carboxybiotin-carboxyl-carrier protein -> Holocarboxylase (biotin covalent bound to Lys residue of apoC) + Malonyl-CoA  (cytosol)
   Genes: (ERR1022446.contigs.RAST.CDS.3773 or ERR1022446.contigs.RAST.CDS.2113) and (ERR1022446.contigs.RAST.CDS.2114 or ERR1022446.contigs.RAST.CDS.3773)

4. phosphotransacetylase, EC 2.3.1.8
   Acetyl-CoA + phosphate <-> Acetyl phosphate + CoA  (cytosol)
   Genes: ERR1022446.contigs.RAST.CDS.765 or ERR1022446.contigs.RAST.CDS.2998

5. acetate kinase, EC 2.7.2.1
   Acetate + ATP <-> Acetyl phosphate + ADP  (cytosol)
   Genes: ERR1022446.contigs.RAST.CDS.3289

6. 2-Oxogluterate synthase, EC 1.2.4.2, 1.8.1.4, 2.3.1.61
   CO2 + NADH + Succinyl-CoA -> 2-Oxoglutarate + CoA + NAD+  (cytosol)
   Genes: ERR1022446.contigs.RAST.CDS.995

7. alcohol dehydrogenase (glycerol), EC 1.1.1.1
   D-Glyceraldehyde + H+ + NADH <-> Glycerol + NAD+  (cytosol)
   Genes: ERR1022446.contigs.RAST.CDS.2442 or ERR1022446.contigs.RAST.CDS.1428 or ERR1022446.contigs.RAST.CDS.139 or ERR1022446.contigs.RAST.CDS.4357 or ERR1022446.contigs.RAST.CDS.869 or ERR1022446.contigs.RAST.CDS.1505 or ERR1022446.contigs.RAST.CDS.1095 or ERR1022446.contigs.RAST.CDS.2219 or ERR1022446.contigs.RAST.CDS.1418 or ERR1022446.contigs.RAST.CDS.3465 or ERR1022446.contigs.RAST.CDS.1513 or ERR1022446.contigs.RAST.CDS.1128 or ERR1022446.contigs.RAST.CDS.137

8. alcohol dehydrogenase (butanol), EC 1.1.1.-
   butanol + NAD+ <-> Butanal + H+ + NADH  (cytosol)
   Genes: ERR1022446.contigs.RAST.CDS.30 and unknown gene

9. L-Lactate dehydrogenase, irreversible
   2 Ferricytochrome c + L-lactate -> 2 Ferrocytochrome C + 2 H+ + Pyruvate  (cytosol)
   Genes: ERR1022446.contigs.RAST.CDS.3078

10. pyruvate formate lyase, EC 2.3.1.54
   CoA + Pyruvate -> Acetyl-CoA + Formate  (cytosol)
   Genes: ERR1022446.contigs.RAST.CDS.176 or ERR1022446.contigs.RAST.CDS.177

11. Pyruvate-flavodoxin oxidoreductase, irreversible
   CoA + Oxidized ferredoxin + H+ + Pyruvate -> Acetyl-CoA + CO2 + Reduced ferredoxin  (cytosol)
   Genes: ERR1022446.contigs.RAST.CDS.1361

12. L-Lactate dehydrogenase (ubiquinone), EC 1.1.2.3
   L-lactate + Ubiquinone-8 -> Pyruvate + Ubiquinol-8  (cytosol)
   Genes: ERR1022446.contigs.RAST.CDS.3078

13. L-Lactate dehydrogenase (menaquinone), EC 1.1.2.3
   L-lactate + Menaquinone 8 -> Menaquinol 8 + Pyruvate  (cytosol)
   Genes: ERR1022446.contigs.RAST.CDS.3078

14. Malic Enzyme (NADP), EC 1.1.1.40
   L-malate + NADP+ -> CO2 + NADPH + Pyruvate  (cytosol)
   Genes: ERR1022446.contigs.RAST.CDS.2

15. Methylglyoxal Synthase, EC 4.2.3.3
   Dihydroxyacetone phosphate -> methylglyoxal + phosphate  (cytosol)
   Genes: ERR1022446.contigs.RAST.CDS.9

16. Lactoylglutathione Lyase, EC 4.4.1.5
   Reduced glutathione + methylglyoxal -> (R)-S-lactoylglutathionate(1-)  (cytosol)
   Genes: ERR1022446.contigs.RAST.CDS.963

17. Hydroxyacylglutathione Hydrolase, EC 3.1.2.6
   H2O + (R)-S-lactoylglutathionate(1-) -> Reduced glutathione + H+ + D-lactate  (cytosol)
   Genes: ERR1022446.contigs.RAST.CDS.1377 or ERR1022446.contigs.RAST.CDS.2427

Genes: ERR1022446.contigs.RAST.CDS.171, ERR1022446.contigs.RAST.CDS.944, ERR1022446.contigs.RAST.CDS.2452, ERR1022446.contigs.RAST.CDS.3773, ERR1022446.contigs.RAST.CDS.2113, ERR1022446.contigs.RAST.CDS.2114, ERR1022446.contigs.RAST.CDS.3289, ERR1022446.contigs.RAST.CDS.995, ERR1022446.contigs.RAST.CDS.2442, ERR1022446.contigs.RAST.CDS.1428, ERR1022446.contigs.RAST.CDS.139, ERR1022446.contigs.RAST.CDS.4357, ERR1022446.contigs.RAST.CDS.869, ERR1022446.contigs.RAST.CDS.1505, ERR1022446.contigs.RAST.CDS.1095, ERR1022446.contigs.RAST.CDS.2219, ERR1022446.contigs.RAST.CDS.1418, ERR1022446.contigs.RAST.CDS.3465, ERR1022446.contigs.RAST.CDS.1513, ERR1022446.contigs.RAST.CDS.1128, ERR1022446.contigs.RAST.CDS.137, ERR1022446.contigs.RAST.CDS.30, ERR1022446.contigs.RAST.CDS.1377, ERR1022446.contigs.RAST.CDS.2427, ERR1022446.contigs.RAST.CDS.963, ERR1022446.contigs.RAST.CDS.3078, ERR1022446.contigs.RAST.CDS.2, ERR1022446.contigs.RAST.CDS.9, ERR1022446.contigs.RAST.CDS.176, ERR1022446.contigs.RAST.CDS.177, ERR1022446.contigs.RAST.CDS.1361, ERR1022446.contigs.RAST.CDS.765, ERR1022446.contigs.RAST.CDS.2998